One subsystem of EMBL GEMs Halolactibacillus alkaliphilus CGMCC 1 6843, a genome-scale metabolic model of Halolactibacillus alkaliphilus CGMCC 1 6843: 5 reactions and 3 genes.
The model file names no subsystems; reactions are grouped by the subsystem or pathway that their identifiers have in BiGG, VMH, KEGG or MetaCyc, so a group may be only a fragment of its pathway.

1. DCMP deaminase, EC 3.5.4.12
   DCMP + H+ + H2O ⇌ DUMP + Ammonium  (cytosol)
   Genes: WP_089800432.1

2. Pyrimidine-nucleoside phosphorylase (cytosine), EC 2.4.2.2
   Cytosine + Alpha-D-Ribose 1-phosphate → Cytidine + Phosphate  (cytosol)
   Genes: WP_089801414.1

3. ITP:cytidine 5'-phosphotransferase, EC 2.7.1.48
   Cytidine + ITP → CMP + H+ + IDP  (cytosol)
   Genes: WP_089800404.1

4. Pyruvate kinase(5), EC 2.7.1.40
   H+ + IDP + Phosphoenolpyruvate → ITP + Pyruvate  (cytosol)

5. Uridine kinase (ITP:Uridine), EC 2.7.1.48
   ITP + Uridine → H+ + IDP + UMP  (cytosol)
   Genes: WP_089800404.1

Subsystem: Pyrimidine metabolism